Organism: Lachnellula cervina. Proteins placed by automatic annotation (unreviewed entries).

Other members. Genes: Ech1 (LCER1_G009037, A0A7D8YGC7), fox-2_0 (LCER1_G002205, A0A7D8YW25), fox-2_1 (LCER1_G005094, A0A7D8Z6N0)

Pathway: fatty acid beta-oxidation (lipid metabolism) in Lachnellula cervina.
